UMP biosynthesis via de novo pathway in Corynebacterium pseudogenitalium ATCC 33035

Class: Pyrimidine metabolism. Proteins placed by automatic annotation (unreviewed entries).

Sub-pathway: (S)-dihydroorotate from bicarbonate
Step 1 of 3: carbamoyl-phosphate synthase (glutamine-hydrolyzing) (EC 6.3.5.5); glutaminase (EC 3.5.1.2). Genes: carA (HMPREF0305_10283, E2S181)
  hydrogencarbonate + L-glutamine + 2 ATP + H2O = carbamoyl phosphate + L-glutamate + 2 ADP + phosphate + 2 H(+) [RHEA:18633]
  L-glutamine + H2O = L-glutamate + NH4(+) [RHEA:15889]
Step 1 of 3: carbamoyl-phosphate synthase (glutamine-hydrolyzing) (EC 6.3.5.5); carbamoyl-phosphate synthase (ammonia) (EC 6.3.4.16). Genes: carB (HMPREF0305_10282, E2S180)
  hydrogencarbonate + L-glutamine + 2 ATP + H2O = carbamoyl phosphate + L-glutamate + 2 ADP + phosphate + 2 H(+) [RHEA:18633]
  hydrogencarbonate + NH4(+) + 2 ATP = carbamoyl phosphate + 2 ADP + phosphate + 2 H(+) [RHEA:18029]
Step 2 of 3: aspartate carbamoyltransferase (EC 2.1.3.2). Genes: pyrB (HMPREF0305_10285, E2S183)
  carbamoyl phosphate + L-aspartate = N-carbamoyl-L-aspartate + phosphate + H(+) [RHEA:20013]
Step 3 of 3: dihydroorotase (EC 3.5.2.3). Genes: pyrC (HMPREF0305_10284, E2S182)
  (S)-dihydroorotate + H2O = N-carbamoyl-L-aspartate + H(+) [RHEA:24296]

Sub-pathway: orotate from (S)-dihydroorotate (quinone route)
Step 1 of 1: dihydroorotate dehydrogenase (quinone) (EC 1.3.5.2). Genes: pyrD (HMPREF0305_10217, E2S115), pyrD (HMPREF0305_11409, E2S4F7)
  (S)-dihydroorotate + a quinone = orotate + a quinol [RHEA:30187]

Sub-pathway: UMP from orotate
Step 1 of 2: orotate phosphoribosyltransferase (EC 2.4.2.10). Genes: pyrE (HMPREF0305_11231, E2S3X9)
  orotidine 5'-phosphate + diphosphate = orotate + 5-phospho-alpha-D-ribose 1-diphosphate [RHEA:10380]
Step 2 of 2: orotidine-5'-phosphate decarboxylase (EC 4.1.1.23). Genes: pyrF (HMPREF0305_10281, E2S179)
  orotidine 5'-phosphate + H(+) = UMP + CO2 [RHEA:11596]
